# Bacterial secretion system - Streptomyces parvulus
KEGG pathway spav03070
Organism: Streptomyces parvulus (Prokaryotes > Bacteria > Actinomycetota > Streptomyces)
Derived from the reference map by orthology, which does not show that the pathway is active here.
Class: Environmental Information Processing > Membrane transport

Gram-negative bacteria secrete a wide range of proteins whose functions include biogenesis of organelles, such as pilli and flagella, nutrient acquisition, virulence, and efflux of drugs and other toxins. Six distinct secretion systems have been shown to mediate protein export through the inner and outer membranes of Gram-negative bacteria. These pathways are highly conserved throughout the Gram-negative bacterial species. In Gram-positive bacteria, secreted proteins are commonly translocated across the single membrane by the Sec pathway or the two-arginine (Tat) pathway.

Genes:
- Spa2297_05740: protein-export membrane protein SecD [K03072]
- Spa2297_26110: protein translocase subunit SecDF [K12257]
- Spa2297_05735: protein-export membrane protein SecF [K03074]
- Spa2297_19605: preprotein translocase subunit SecE [K03073]
- Spa2297_07835: preprotein translocase subunit SecG [K03075]
- Spa2297_19895: preprotein translocase subunit SecY [K03076]
- Spa2297_25540: preprotein translocase subunit SecY [K03076]
- Spa2297_05745: preprotein translocase subunit YajC [K03210]
- Spa2297_12225: hypothetical protein [K03217]
- Spa2297_16560: membrane protein insertase YidC [K03217]
- Spa2297_12975: preprotein translocase subunit SecA [K03070; EC 7.4.2.8]
- Spa2297_23690: signal recognition particle-docking protein FtsY [K03110]
- Spa2297_23720: signal recognition particle protein [K03106; EC 3.6.5.4]
- Spa2297_06320: preprotein translocase subunit TatA [K03116]
- Spa2297_17105: MttA family protein [K03116]
- Spa2297_21715: preprotein translocase [K03117]
- Spa2297_06315: twin arginine-targeting protein translocase TatC [K03118]
